EMBL GEMs Fontimonas thermophila DSM 23609: Transport
Organism: Fontimonas thermophila DSM 23609
34 reactions and 29 genes.
The model file names no subsystems; reactions are grouped by the subsystem or pathway that their identifiers have in BiGG, VMH, KEGG or MetaCyc, so a group may be only a fragment of its pathway.

reaction | equation | compartment | EC | gene rule | PMID
2 Phosphoglycolate transport inout via proton symport | H+ [extracellular space] + 2-Phosphoglycolate [extracellular space] <=> 2-Phosphoglycolate [cytosol] + H+ [cytosol] | several | - | - | -
4-hydroxy-L-threonine transport | 4-Hydroxy-L-threonine [extracellular space] <=> 4-Hydroxy-L-threonine [periplasm] | several | - | WP_091529738.1 or WP_091535646.1 | -
Adenosine transport in via proton symport | Adenosine [extracellular space] + H+ [extracellular space] => Adenosine [cytosol] + H+ [cytosol] | several | - | - | -
L aspartate reversible transport via proton symport | L-Aspartate [extracellular space] + H+ [extracellular space] <=> L-Aspartate [cytosol] + H+ [cytosol] | several | - | WP_091533046.1 | -
Cadminum transport out via antiport | Cadmium [cytosol] + H+ [extracellular space] + Potassium [extracellular space] => H+ [cytosol] + Potassium [cytosol] + Cadmium [extracellular space] | several | - | - | -
Citrate transport in via Mn complex | Citrate [extracellular space] + H+ [extracellular space] + Mn2+ [extracellular space] => Citrate [cytosol] + H+ [cytosol] + Mn2+ [cytosol] | several | - | - | -
Citrate transport in via Ni complex | Citrate [extracellular space] + H+ [extracellular space] + Nickel [extracellular space] => Citrate [cytosol] + H+ [cytosol] + Nickel [cytosol] | several | - | - | -
Citrate transport in via Zn complex | Citrate [extracellular space] + H+ [extracellular space] + Zinc [extracellular space] => Citrate [cytosol] + H+ [cytosol] + Zinc [cytosol] | several | - | - | -
Cobalt (Co+2) transport via diffusion (extracellular to cytoplasm) | Co2+ [cytosol] <=> Co2+ [extracellular space] | several | - | - | -
Chromate transport out via proton antiport | H+ [extracellular space] + Chromate [cytosol] => H+ [cytosol] + Chromate [extracellular space] | several | - | - | -
Copper export via ATPase | ATP [cytosol] + Cu2+ [cytosol] + H2O [cytosol] => ADP [cytosol] + H+ [cytosol] + Phosphate [cytosol] + Cu2+ [extracellular space] | several | 3.6.3.4 | WP_053822775.1 | -
Diacetyl transport out via proton antiport | H+ [extracellular space] + Diacetyl [cytosol] => H+ [cytosol] + Diacetyl [extracellular space] | several | - | - | -
D-alanine transport via proton symport | D-Alanine [extracellular space] + H+ [extracellular space] <=> D-Alanine [cytosol] + H+ [cytosol] | several | - | WP_091533221.1 | -
D-serine transport via proton symport | H+ [extracellular space] + D-Serine [extracellular space] <=> H+ [cytosol] + D-Serine [cytosol] | several | - | WP_091533221.1 | -
Folate transport via proton simport | H+ [extracellular space] + Folate [extracellular space] <=> H+ [cytosol] + Folate [cytosol] | several | - | - | -
D-fructose transport via PEP:Pyr PTS | Phosphoenolpyruvate [cytosol] + D-Fructose [extracellular space] => D-Fructose 1-phosphate [cytosol] + Pyruvate [cytosol] | several | - | WP_091533280.1 or (WP_091533280.1 and WP_091533288.1 and WP_091533290.1) | -
L-glutamate transport via ABC system | ATP [cytosol] + H2O [cytosol] + L-Glutamate [extracellular space] => ADP [cytosol] + L-Glutamate [cytosol] + H+ [cytosol] + Phosphate [cytosol] | several | 3.6.3.21 | WP_091532433.1 and WP_091532435.1 | -
L glutamate transport via proton symport  reversible | L-Glutamate [extracellular space] + H+ [extracellular space] <=> L-Glutamate [cytosol] + H+ [cytosol] | several | - | WP_091533046.1 | -
Glycine betaine transport via proton symport, reversible | Glycine betaine [extracellular space] + H+ [extracellular space] <=> Glycine betaine [cytosol] + H+ [cytosol] | several | - | - | -
Hexadecanoate transport via proton symport | H+ [periplasm] + Hexadecanoate (n-C16:0) [periplasm] => H+ [cytosol] + Hexadecanoate (n-C16:0) [cytosol] | several | - | WP_091534693.1 | -
Hexanesulfonate transport via ABC system | ATP [cytosol] + H2O [cytosol] + Hexanesulfonate [extracellular space] => ADP [cytosol] + H+ [cytosol] + Phosphate [cytosol] + Hexanesulfonate [cytosol] | several | - | - | -
Inositol transport in via proton symport | H+ [extracellular space] + Myo-Inositol [extracellular space] <=> H+ [cytosol] + Myo-Inositol [cytosol] | several | - | - | -
Maltohexaose transport via ABC system | ATP [cytosol] + H2O [cytosol] + Maltohexaose [extracellular space] => ADP [cytosol] + H+ [cytosol] + Maltohexaose [cytosol] + Phosphate [cytosol] | several | - | - | -
Magnesium transport in/out via permease (no H+) | Magnesium [extracellular space] => Magnesium [cytosol] | several | - | WP_091533772.1 or WP_091535360.1 | -
NADH: quinone oxidoreductas, NQR-type | 4 H+ [cytosol] + Sodium [cytosol] + Nicotinamide adenine dinucleotide - reduced [cytosol] + Ubiquinone-8 [cytosol] => Nicotinamide adenine dinucleotide [cytosol] + Ubiquinol-8 [cytosol] + 3 H+ [periplasm] + Sodium [periplasm] | several | - | WP_091534593.1 and WP_091534595.1 and WP_091534598.1 and WP_091534600.1 and WP_091534603.1 and WP_091534745.1 | -
Octadecanoate transport via proton symport | H+ [periplasm] + Octadecanoate (n-C18:0) [periplasm] => H+ [cytosol] + Octadecanoate (n-C18:0) [cytosol] | several | - | WP_091533091.1 | -
Octadecenoate transport via proton symport | H+ [periplasm] + Octadecenoate (n-C18:1) [periplasm] => H+ [cytosol] + Octadecenoate (n-C18:1) [cytosol] | several | - | WP_091533091.1 | -
Ferredoxin:NAD oxidoreductase ( 2 protons traslocation) | 3 H+ [cytosol] + Nicotinamide adenine dinucleotide [cytosol] + Ferredoxin (reduced form 4:2) [cytosol] => Nicotinamide adenine dinucleotide - reduced [cytosol] + 2 H+ [extracellular space] + Ferredoxin (oxidized form 4:2) [cytosol] | several | - | WP_091532496.1 and WP_091532499.1 and WP_091532501.1 and WP_091532503.1 and WP_091532967.1 and WP_091532969.1 | -
SKMt2 | H+ [extracellular space] + Shikimate [extracellular space] <=> H+ [cytosol] + Shikimate [cytosol] | several | - | WP_091529839.1 | -
Sulfate transport in via proton symport | H+ [extracellular space] + Sulfate [extracellular space] => H+ [cytosol] + Sulfate [cytosol] | several | - | WP_091532949.1 or WP_091534508.1 | -
Sulfur diffusion | Sulfur [extracellular space] <=> Sulfur [cytosol] | several | - | none (spontaneous) | -
Sulfate transport via ABC system | ATP [cytosol] + H2O [cytosol] + Sulfate [extracellular space] => ADP [cytosol] + H+ [cytosol] + Phosphate [cytosol] + Sulfate [cytosol] | several | 3.6.3.25 | WP_091532949.1 | -
Tartrate/succinate antiporter | Succinate [cytosol] + L-tartrate [extracellular space] <=> L-tartrate [cytosol] + Succinate [extracellular space] | several | - | - | -
Thiosulfate transport via ABC system | ATP [cytosol] + H2O [cytosol] + Thiosulfate [extracellular space] => ADP [cytosol] + H+ [cytosol] + Phosphate [cytosol] + Thiosulfate [cytosol] | several | 3.6.3.25 | WP_091532949.1 | -